# Photosynthesis > photophosphorylation > photosystem II > photosynthetic acclimation > regulatory phosphorylation > phosphatase (PPH1/TAP38)

Organism: Asparagus officinalis
Source: MapMan bin assignment (PLAZA 5.0)

Genes assigned to this bin (1):
- evm.TU.AsparagusV1_06.724.V1.1

Identifier: 1.1.1.5.1.3
Parent bin: Photosynthesis > photophosphorylation > photosystem II > photosynthetic acclimation > regulatory phosphorylation
